Digestion

Organism: Bos taurus
Source: Reactome R-BTA-8935690; GO: digestion (GO:0007586)

Inferred computationally, by protein orthology, from the curated human pathway; names of forms and residue numbers follow that pathway's proteins.

PMID: 7555019

Parent pathway: Digestion and absorption
Child pathways:
- Digestion of dietary carbohydrate
- Digestion of dietary lipid

Steps (the source gives no order):

(1) ALPI dimer hydrolyses phosphate monoesters
Inputs: H2O + phosphate monoester
Outputs: Pi + Alcohol
Compartment: extracellular region
Catalysed by: ALPI:2Ca2+:Mg2+ dimer [plasma membrane], alkaline phosphatase activity (EC 3.1.3.1)
Where:
  ALPI:2Ca2+:Mg2+ dimer = complex of 2 Zn2+, Ca2+, 2 ALPI (LOC516378)
PMID: 3458202, 24966474

(2) GUCY2C trimer binds GUCA2A,B
Inputs: GUCA2A,B [extracellular region] + GUCY2C trimer [plasma membrane]
Outputs: GUCY2C trimer:GUCA2A,B [plasma membrane]
Where:
  GUCA2A,B = any of GUCA2A(22-115), GUCA2B(97-112)
  GUCY2C trimer = complex of 3 GUCY2C
  GUCY2C trimer:GUCA2A,B = complex of GUCY2C trimer, GUCA2A,B
PMID: 8095028, 23269669, 11123935, 7902563, 8390480, 19960363

(3) PIR oxygenates quercetin
Inputs: quercetin + O2
Outputs: 2PCPGCA + CO
Compartment: nucleoplasm
Catalysed by: PIR, quercetin 2,3-dioxygenase activity (EC 1.13.11.24)
Where:
  quercetin = quercetin-7-olate
  2PCPGCA = 2-(3,4-dihydroxybenzoyloxy)-4,6-dihydroxybenzoate
  CO = carbon monoxide
PMID: 15951572, 9079676

Participating genes (sub-pathways included) (19): A0A3Q1LQY4, A0A3Q1M7P0, AMY2B, CEL, CHIA, CLPS, GUCA2A, GUCA2B, GUCY2C, LCT, LIPF, LOC516378, LOC539383, MGAM, PIR, PNLIP, PNLIPRP2, PNLIPRP3, SI